A KEGG organism pathway
Organism: Mastomys coucha (southern multimammate mouse) (Eukaryotes > Animals > Mammals > Rodents)
Derived from the reference map by orthology, which does not show that the pathway is active here.

## Genes
* Pole (116068122): DNA polymerase epsilon catalytic subunit A [K02324; EC 2.7.7.7]
* Pole2 (116079777): DNA polymerase epsilon subunit 2 [K02325; EC 2.7.7.7]
* Pole3 (116096114): DNA polymerase epsilon subunit 3 [K02326; EC 2.7.7.7]
* Pold1 (116102136): DNA polymerase delta catalytic subunit [K02327; EC 2.7.7.7]
* Pold2 (116069273): DNA polymerase delta subunit 2 [K02328]
* Polb (116069015): DNA polymerase beta isoform X1 [K02330; EC 2.7.7.7, 4.2.99.-]
* Polg (116102435): DNA polymerase subunit gamma-1 isoform X1 [K02332; EC 2.7.7.7]
* Polg2 (116077580): DNA polymerase gamma 2 [K02333]
* Pold3 (116102636): DNA polymerase delta subunit 3 isoform X1 [K03504]
* Pold4 (116103328): DNA polymerase delta subunit 4 [K03505]
* Pole4 (116099116): DNA polymerase epsilon subunit 4 isoform X1 [K03506; EC 2.7.7.7]
* Poll (116103922): DNA polymerase lambda [K03512; EC 2.7.7.7, 4.2.99.-]
* Mutyh (116096481): adenine DNA glycosylase isoform X1 [K03575; EC 3.2.2.31]
* Ung (116068214): uracil-DNA glycosylase [K03648; EC 3.2.2.27]
* Mpg (116078353): DNA-3-methyladenine glycosylase isoform X1 [K03652; EC 3.2.2.21]
* Ogg1 (116099390): N-glycosylase/DNA lyase isoform X1 [K03660; EC 3.2.2.-, 4.2.99.18]
* Fen1 (116103548): flap endonuclease 1 [K04799; EC 3.1.-.-]
* Pcna (116090975): proliferating cell nuclear antigen [K04802]
* Parg (116084789): poly(ADP-ribose) glycohydrolase isoform X1 [K07759; EC 3.2.1.143]
* Pnkp (116102151): bifunctional polynucleotide phosphatase/kinase [K08073; EC 3.1.3.32, 2.7.1.78]
* Neil1 (116073797): endonuclease 8-like 1 isoform X1 [K10567; EC 3.2.2.-, 4.2.99.18]
* Neil2 (116084540): endonuclease 8-like 2 [K10568; EC 3.2.2.-, 4.2.99.18]
* Neil3 (116069278): endonuclease 8-like 3 [K10569; EC 3.2.2.-, 4.2.99.18]
* Lig1 (116101660): DNA ligase 1 isoform X1 [K10747; EC 6.5.1.1, 6.5.1.6, 6.5.1.7]
* Rfc1 (116071045): replication factor C subunit 1 isoform X1 [K10754]
* Rfc2 (116068508): replication factor C subunit 2 [K10755]
* Rfc4 (116085750): replication factor C subunit 4 [K10755]
* Rfc5 (116068285): replication factor C subunit 5 [K10756]
* Rfc3 (116068823): replication factor C subunit 3 isoform X1 [K10756]
* Apex1 (116084316): DNA-(apurinic or apyrimidinic site) lyase [K10771; EC 3.1.11.2]
* Nthl1 (116078565): endonuclease III-like protein 1 [K10773; EC 3.2.2.-, 4.2.99.18]
* Lig3 (116077260): DNA ligase 3 isoform X1 [K10776; EC 6.5.1.1]
* Parp3 (116072972): protein mono-ADP-ribosyltransferase PARP3 isoform X1 [K10798; EC 2.4.2.-]
* Parp2 (116085061): poly [ADP-ribose] polymerase 2 isoform X1 [K10798, K28005; EC 2.4.2.-, 2.4.2.30]
* Parp4 (116085105): protein mono-ADP-ribosyltransferase PARP4 isoform X1 [K10798; EC 2.4.2.-]
* Smug1 (116080764): single-strand selective monofunctional uracil DNA glycosylase isoform X1 [K10800; EC 3.2.2.-]
* Mbd4 (116099440): methyl-CpG-binding domain protein 4 isoform X1 [K10801; EC 3.2.2.-]
* Hmgb1 (116104720): high mobility group protein B1 [K10802]
* Xrcc1 (116101809): DNA repair protein XRCC1 isoform X1 [K10803]
* Tdp1 (116079735): tyrosyl-DNA phosphodiesterase 1 [K10862; EC 3.1.4.-]
* Aptx (116095822): aprataxin [K10863; EC 3.6.1.70, 3.6.1.71, 3.6.1.72]
* Adprs (116096640): ADP-ribose glycohydrolase ARH3 [K11687; EC 3.2.1.143]
* Tdg (116075717): G/T mismatch-specific thymine DNA glycosylase isoform X1 [K20813; EC 3.2.2.29]
* Parp1 (116104693): poly [ADP-ribose] polymerase 1 [K24070; EC 2.4.2.30]

Name of this pathway: Base excision repair - Mastomys coucha (southern multimammate mouse)
KEGG pathway mcoc03410
Class: Genetic Information Processing > Replication and repair
